Organism: Salibacterium halotolerans. Proteins placed by automatic annotation (unreviewed entries).

Sub-pathway: sulfite from sulfate
Step 1 of 3: sulfate adenylyltransferase (EC 2.7.7.4). Genes: sat (SAMN05518683_10756, A0A1I5RIA4)
  sulfate + ATP + H(+) = adenosine 5'-phosphosulfate + diphosphate [RHEA:18133]
Step 2 of 3: adenylyl-sulfate kinase (EC 2.7.1.25). Genes: cysC (SAMN05518683_10755, A0A1I5RI68), SAMN05518683_1321 (A0A1I5XVZ6)
  adenosine 5'-phosphosulfate + ATP = 3'-phosphoadenylyl sulfate + ADP + H(+) [RHEA:24152]

Sub-pathway: hydrogen sulfide from sulfite (NADPH route)
Step 1 of 1: assimilatory sulfite reductase (NADPH) (EC 1.8.1.2). Genes: cysI (SAMN05518683_105162, A0A1I5QH95)
  hydrogen sulfide + 3 NADP(+) + 3 H2O = sulfite + 3 NADPH + 4 H(+) [RHEA:13801]

Pathway: hydrogen sulfide biosynthesis (sulfur metabolism) in Salibacterium halotolerans.
